(S)-allantoin degradation in Listeria booriae

Class: Nitrogen metabolism. Proteins placed by automatic annotation (unreviewed entries).

Sub-pathway: allantoate from (S)-allantoin
Step 1 of 1: allantoinase (EC 3.5.2.5). Genes: allB (EP57_16285, A0A099VYS4)
  (S)-allantoin + H2O = allantoate + H(+) [RHEA:17029]
